Protein export - Blautia luti
KEGG pathway blui03060
Organism: Blautia luti (Prokaryotes > Bacteria > Clostridia > Blautia)
Derived from the reference map by orthology, which does not show that the pathway is active here.
Only part of this genome's gene assignments is listed here.
Class: Genetic Information Processing > Folding, sorting and degradation

The protein export is the active transport of proteins from the cytoplasm to the exterior of the cell, or to the periplasmic compartment in Gram-negative bacteria. The sec dependent pathway is the general protein export system that transports newly synthesized proteins into or across the cell membrane. The translocation channel is formed from a conserved trimeric membrane protein complex, called the Sec61/SecY complex. The twin-arginine translocation (Tat) pathway is another protein transport system that transports folded proteins in bacteria, archaea, and chloroplasts. Many Tat systems comprise three functionally different membrane proteins, TatA, TatB, and TatC, but TatA and TatE seem to have overlapping functions, with TatA having by far the more important role.

Genes
* secA (Blut17040_28840): preprotein translocase subunit SecA [K03070; EC 7.4.2.8]
* secG (Blut17040_08980): preprotein translocase subunit SecG [K03075]
* secY (Blut17040_25370): preprotein translocase subunit SecY [K03076]
* lepB_1 (Blut17040_13560): signal peptidase I [K03100; EC 3.4.21.89]
* Blut17040_17330: hypothetical protein [K03100; EC 3.4.21.89]
* lepB_2 (Blut17040_19390): signal peptidase I [K03100; EC 3.4.21.89]
* lepB_3 (Blut17040_30990): signal peptidase I [K03100; EC 3.4.21.89]
* lepB_4 (Blut17040_33230): signal peptidase I [K03100; EC 3.4.21.89]
* lspA (Blut17040_15570): signal peptidase II [K03101; EC 3.4.23.36]
* ffh (Blut17040_12090): signal recognition particle protein [K03106; EC 3.6.5.4]
* secD (Blut17040_21490): SecD/SecF fusion protein [K12257]
* Blut17040_31860: hypothetical protein [K13280; EC 3.4.21.89]
